L-tryptophan biosynthesis in Pseudomonas reinekei

Class: Amino-acid biosynthesis. Proteins placed by automatic annotation (unreviewed entries).

Sub-pathway: L-tryptophan from chorismate
Step 1 of 5: anthranilate synthase (EC 4.1.3.27). Genes: trpE (BVK86_09175, A0A1H0QNF2)
  chorismate + L-glutamine = anthranilate + pyruvate + L-glutamate + H(+) [RHEA:21732]
Step 2 of 5: anthranilate phosphoribosyltransferase (EC 2.4.2.18). Genes: trpD (BVK86_09165, A0A1H0QQ71)
  N-(5-phospho-beta-D-ribosyl)anthranilate + diphosphate = 5-phospho-alpha-D-ribose 1-diphosphate + anthranilate [RHEA:11768]
Step 3 of 5: phosphoribosylanthranilate isomerase (EC 5.3.1.24). Genes: trpF (BVK86_07915, A0A1Q9WZD6)
  N-(5-phospho-beta-D-ribosyl)anthranilate = 1-(2-carboxyphenylamino)-1-deoxy-D-ribulose 5-phosphate [RHEA:21540]
Step 4 of 5: indole-3-glycerol-phosphate synthase (EC 4.1.1.48). Genes: trpC (BVK86_09160, A0A1H0QNF9)
  1-(2-carboxyphenylamino)-1-deoxy-D-ribulose 5-phosphate + H(+) = (1S,2R)-1-C-(indol-3-yl)glycerol 3-phosphate + CO2 + H2O [RHEA:23476]
Step 5 of 5: tryptophan synthase (EC 4.2.1.20). Genes: trpB (BVK86_14710, A0A1H0P175), trpA (BVK86_14715, A0A1H0P1E7)
  (1S,2R)-1-C-(indol-3-yl)glycerol 3-phosphate + L-serine = D-glyceraldehyde 3-phosphate + L-tryptophan + H2O [RHEA:10532]
